Organism: Sandarakinorhabdus fusca. Proteins placed by automatic annotation (unreviewed entries).

Other members. Genes: F3168_07570 (A0A7C9GUS9)

Pathway: S-adenosyl-L-methionine biosynthesis (amino-acid biosynthesis) in Sandarakinorhabdus fusca.
